Organism: Zea mays
Source: MapMan bin assignment (PLAZA 5.0)

Genes assigned to this bin (39):
- LOC100194327 (Histone H2A)
- LOC100216551 (uncharacterized LOC100216551)
- LOC100216638 (uncharacterized LOC100216638)
- LOC100273269 (Histone H2A)
- LOC100273666 (uncharacterized LOC100273666)
- LOC100273753 (Histone H2A)
- LOC100383617 (Histone H2A)
- LOC100501512 (Histone H2A)
- LOC100501869 (putative histone H2A.4)
- LOC100501984 (Histone H2A)
- LOC103504712 (histone H2A)
- LOC103625929 (probable histone H2AXa)
- LOC103628554 (probable histone H2AXa)
- LOC103629234 (histone H2A.2.1)
- LOC103635441 (probable histone H2A)
- LOC103639303 (Histone H2A)
- LOC103640970 (probable histone H2AXb)
- LOC103643930 (probable histone H2AXa)
- LOC103648122 (probable histone H2A)
- Os07g0545400_1
- Zm00001eb004820
- Zm00001eb025450
- Zm00001eb036200
- Zm00001eb047730
- Zm00001eb049710
- Zm00001eb126860
- Zm00001eb142700
- Zm00001eb184170
- Zm00001eb197330
- Zm00001eb297790
- Zm00001eb341920
- Zm00001eb355400
- Zm00001eb382230
- Zm00001eb409640
- Zm00001eb421810
- Zm00001eb430190
- Zm00001eb430200
- Zm00001eb430210
- Zm00001eb430220

MapMan bin: Chromatin organisation > chromatin structure > DNA wrapping > histone (H2A)
Identifier: 12.1.1.1
Parent bin: Chromatin organisation > chromatin structure > DNA wrapping
